Menaquinone biosynthesis in Caldivirga maquilingensis IC-167

Class: Quinol/quinone metabolism. Proteins placed by automatic annotation (unreviewed entries).

Member: cyclic dehypoxanthinyl futalosine synthase (EC 1.21.98.1). Genes: mqnC (Cmaq_1416, A8M922)
  dehypoxanthine futalosine + S-adenosyl-L-methionine = cyclic dehypoxanthinylfutalosinate + 5'-deoxyadenosine + L-methionine + H(+) [RHEA:33083]
Member: 5,8-dihydroxy-2-naphthoate synthase (EC 4.1.99.29). Genes: mqnD (Cmaq_1608, A8M9W0)
  cyclic dehypoxanthinylfutalosinate = 1,4-dihydroxy-6-naphthoate + dihydroxyacetone [RHEA:33087]
Member: chorismate dehydratase (EC 4.2.1.151). Genes: mqnA (Cmaq_1418, A8M924)
  chorismate = 3-[(1-carboxyvinyl)-oxy]benzoate + H2O [RHEA:40051]
